Organism: Rattus norvegicus (translated from human by orthology)
Evidence: text mining, prediction, high-throughput screens or automatic expansion of pathway diagrams; not curated as such by hand

Text-mined or predicted regulation:
- Transcription factors without a cited paper, each regulates transcription of [this gene product]: A0A8I5ZMQ8 [ARACNe-GTEx, PAZAR, DoRothEA confidence D]; F7EYG9 [HOCOMOCO, ReMap, DoRothEA confidence C]

Target: Chmp5
Identifier: Q4QQV8
Protein name: Charged multivesicular body protein 5